A KEGG organism pathway
Organism: Seohaeicola sp. tig00000074 (Prokaryotes > Bacteria > Alphaproteobacteria > Seohaeicola)
Genes are placed on KEGG's reference pathway by orthology. The organism may not use every step.
Only part of this genome's gene assignments is listed here.

[Reaction sequence 1 (genes listed for only part of it)]
Step 1: D-Glucose 1-phosphate => dTDP-glucose. Reaction R02328.
Step 2: dTDP-glucose => dTDP-4-oxo-6-deoxy-D-glucose. dTDP-glucose <=> dTDP-4-oxo-6-deoxy-D-glucose + H2O (R06513, EC 4.2.1.46). Catalysed by dTDP-glucose 4,6-dehydratase: rfbB (ACMUJL_08220).
Step 3: dTDP-4-oxo-6-deoxy-D-glucose => dTDP-4-dehydro-beta-L-rhamnose. Reaction R06514.
Step 4: dTDP-4-dehydro-beta-L-rhamnose => dTDP-L-rhamnose. dTDP-L-rhamnose + NADP+ <=> dTDP-4-dehydro-beta-L-rhamnose + NADPH + H+ (R02777, EC 1.1.1.133). Catalysed by dTDP-4-dehydrorhamnose reductase: rfbD (ACMUJL_08215).

Name of this pathway: Polyketide sugar unit biosynthesis - Seohaeicola sp. tig00000074
KEGG pathway seoh00523
Class: Metabolism > Metabolism of terpenoids and polyketides

[Modules complete in this genome]
dTDP-L-Rha biosynthesis, Glc-1P => dTDP-L-Rha (M00793)
